methylglyoxal degradation I

Organism: Salvia miltiorrhiza Bunge
Source: RedsageCyc enzyme list, placed on PMN pathways by enzyme name (computationally predicted pathway/genome database)

Reactions in order:
1. methylglyoxal + glutathione => (R)-S-lactoylglutathione (EC 4.4.1.5; GLYOXI-RXN)
   enzyme: glyoxalase I, encoded by SMIL_00000107, SMIL_00016056, SMIL_00001940, SMIL_00001028, SMIL_00006634, SMIL_00004891
   follows step 2
2. (R)-S-lactoylglutathione + H2O => H+ + glutathione + (R)-lactate (EC 3.1.2.6; GLYOXII-RXN)
   enzyme: Hydroxyacylglutathione hydrolase, encoded by SMIL_00018360, SMIL_00006942, SMIL_00017235, SMIL_00028328
3. a ubiquinone + (R)-lactate [in] => a ubiquinol + pyruvate [in] (EC 1.1.5.12; DLACTDEHYDROGFAD-RXN; location: inner membrane (sensu Gram-negative Bacteria))
   enzyme: D-lactate dehydrogenase (quionone), encoded by SMIL_00013067

Genes (11): SMIL_00000107, SMIL_00016056, SMIL_00001940, SMIL_00001028, SMIL_00006634, SMIL_00004891, SMIL_00018360, SMIL_00006942, SMIL_00017235, SMIL_00028328, SMIL_00013067

Identifier: PWY-5386
Pathway class: Methylglyoxal Detoxification
Linked pathways: pyruvate -> pyruvate decarboxylation to acetyl CoA; methylglyoxal -> L-threonine degradation III (to methylglyoxal)
Evidence in the reference record: experimental

Summary (from the reference record of this pathway):
General Information: The glyoxalase system consists of two enzymes, lactoylglutathione lyase (glyoxalase I, EC 4.4.1.5) and hydroxyacylglutathione hydrolase (glyoxalase II, EC 3.1.2.6) that act coordinately to convert a variety of α-keto aldehydes into hydroxyacids in the presence of glutathione. Glyoxalase I, a Zn(II) or Ni(II) metalloprotein, is capable of forming (2-hydroxyacyl)-glutathione from a variety of α-ketoaldehydes in the presence of glutathione. These glutathione thiolesters are then hydrolyzed by glyoxalase II to form free hydroxyacids and simultaneously regenerate glutathione. The glyoxalase system has been found in all organisms studied to date; however, its exact role in the cell has still not been clearly defined. Although glyoxalase I and II can utilize a number of 2-oxoaldehydes, the primary physiological substrate of the glyoxalase system appears to be methylglyoxal (MG), a cytotoxic compound formed primarily as a byproduct of carbohydrate and lipid metabolism [PMID 2021650, 7213621, 8805566]. MG is both mutagenic and cytotoxic: it reacts with DNA to form modified guanylate residues and interstrand crosslinks; MG also reacts with proteins to form glycosylamine derivatives of arginine and lysine and hemithioacetals with cysteines. Therefore it has been postulated that one of the main roles of the glyoxalase system is the glutathione-based detoxification of MG.
